A KEGG organism pathway
Organism: Neisseria dumasiana (Prokaryotes > Bacteria > Betaproteobacteria > Neisseria)
Derived from the reference map by orthology, which does not show that the pathway is active here.

## Reaction sequence 1
1. L-Serine => O-Acetyl-L-serine. L-Serine + Acetyl-CoA <=> O-Acetyl-L-serine + CoA (R00586, EC 2.3.1.30). Catalysed by serine O-acetyltransferase: cysE (LVJ88_01950).
2. O-Acetyl-L-serine + Hydrogen sulfide => L-Cysteine. O-Acetyl-L-serine + Hydrogen sulfide <=> L-Cysteine + Acetate (R00897, EC 2.5.1.47). Catalysed by cysteine synthase: cysK (LVJ88_06790).

## Reaction sequence 2 (genes listed for only part of it)
1. Sulfate <=> Adenylyl sulfate. ATP + Sulfate <=> Diphosphate + Adenylyl sulfate (R00529, EC 2.7.7.4). Catalysed by sulfate adenylyltransferase subunit 1: LVJ88_04350; sulfate adenylyltransferase subunit 2: cysD (LVJ88_09725).
2. Adenylyl sulfate => 3'-Phosphoadenylyl sulfate. Reaction R00509. No gene is listed for this step.
3. 3'-Phosphoadenylyl sulfate => Sulfite. Thioredoxin + 3'-Phosphoadenylyl sulfate <=> Thioredoxin disulfide + Sulfite + Adenosine 3',5'-bisphosphate (R02021, EC 1.8.4.8). Catalysed by phosphoadenosine phosphosulfate reductase: LVJ88_03225.
4. Sulfite <=> Hydrogen sulfide. Hydrogen sulfide + 3 NADP+ + 3 H2O <=> Sulfite + 3 NADPH + 3 H+ (R00858, EC 1.8.1.2). Catalysed by sulfite reductase (NADPH) flavoprotein alpha-component: LVJ88_04085; sulfite reductase (NADPH) hemoprotein beta-component: cysI (LVJ88_06595).

## Further reactions
O-Succinyl-L-homoserine + Hydrogen sulfide => Succinate + L-Homocysteine. O-Succinyl-L-homoserine + Hydrogen sulfide <=> L-Homocysteine + Succinate (R01288, EC 2.5.1.48, 2.5.1.-). Catalysed by cystathionine gamma-synthase: LVJ88_07850; O-succinylhomoserine sulfhydrylase: metZ (LVJ88_04055).
L-Homoserine => O-Succinyl-L-homoserine. Succinyl-CoA + L-Homoserine <=> CoA + O-Succinyl-L-homoserine (R01777, EC 2.3.1.46). Catalysed by homoserine O-acetyltransferase/O-succinyltransferase: LVJ88_05730.

## Other genes on the map
LVJ88_07920: sulfate ABC transporter substrate-binding protein [K02048]
cysT (LVJ88_06875): sulfate ABC transporter permease subunit CysT [K02046]
cysW (LVJ88_06880): sulfate ABC transporter permease subunit CysW [K02047]
LVJ88_06885: sulfate/molybdate ABC transporter ATP-binding protein [K02045; EC 7.3.2.3]

This pathway is Sulfur metabolism - Neisseria dumasiana.
KEGG pathway ndu00920
Class: Metabolism > Energy metabolism

Sulfur is an essential element for life and the metabolism of organic sulfur compounds plays an important role in the global sulfur cycle. Sulfur occurs in various oxidation states ranging from +6 in sulfate to -2 in sulfide (H2S). Sulfate reduction can occur in both an energy consuming assimilatory pathway and an energy producing dissimilatory pathway. The assimilatory pathway, which is found in a wide range of organisms, produces reduced sulfur compounds for the biosynthesis of S-containing amino acids and does not lead to direct excretion of sulfide. In the dissimilatory pathway, which is restricted to obligatory anaerobic bacterial and archaeal lineages, sulfate (or sulfur) is the terminal electron acceptor of the respiratory chain producing large quantities of inorganic sulfide. Both pathways start from the activation of sulfate by reaction with ATP to form adenylyl sulfate (APS). In the assimilatory pathway APS is converted to 3'-phosphoadenylyl sulfate (PAPS) and then reduced to sulfite, and sulfite is further reduced to sulfide by the assimilatory sulfite reductase. In the dissimilatory pathway APS is directly reduced to sulfite, and sulfite is further reduced to sulfide by the dissimilatory sulfite reductase. The capacity for oxidation of sulfur is quite widespread among bacteria and archaea, comprising phototrophs and chemolithoautotrophs. The SOX (sulfur-oxidation) system is a well-known sulfur oxidation pathway and is found in both photosynthetic and non-photosynthetic sulfur-oxidizing bacteria. Green sulfur bacteria and purple sulfur bacteria carry out anoxygenic photosynthesis with reduced sulfur compounds such as sulfide and elemental sulfur, as well as thiosulfate (in some species with the SOX system), as the electron donor for photoautotrophic growth. In some chemolithoautotrophic sulfur oxidizers (such as Thiobacillus denitrificans), it has been suggested that dissimilatory sulfur reduction enzymes operate in the reverse direction, forming a sulfur oxidation pathway from sulfite to APS and then to sulfate.

## Modules complete in this genome
Cysteine biosynthesis, serine => cysteine (M00021)
